Ethanolamine degradation in Geosporobacter ferrireducens

Class: Amine and polyamine degradation. Proteins placed by automatic annotation (unreviewed entries).

Member: ethanolamine ammonia-lyase (EC 4.3.1.7). Genes: eutC (Gferi_15865, A0A1D8GJ17), eutB (Gferi_15860, A0A1D8GJ20), eutB (Gferi_15855, A0A1D8GQD7)
  ethanolamine = acetaldehyde + NH4(+) [RHEA:15313]
